Amino acid metabolism > biosynthesis > aspartate family > aspartate-derived amino acids > methionine > salvage pathway > acireductone dioxygenase (ARD)
Vanilla planifolia, MapMan bin assignment (PLAZA 5.0)

Identifier: 4.1.2.2.6.4.5
Parent bin: Amino acid metabolism > biosynthesis > aspartate family > aspartate-derived amino acids > methionine > salvage pathway

Genes assigned to this bin (2):
- HPP92_009618
- HPP92_020350
